Organism: Oharaeibacter diazotrophicus. Proteins placed by automatic annotation (unreviewed entries).

Sub-pathway: CDP-diacylglycerol from sn-glycerol 3-phosphate
Step 3 of 3: phosphatidate cytidylyltransferase (EC 2.7.7.41). Genes: EDD54_1390 (A0A4R6RMU2)
  a 1,2-diacyl-sn-glycero-3-phosphate + CTP + H(+) = a CDP-1,2-diacyl-sn-glycerol + diphosphate [RHEA:16229]

Pathway: CDP-diacylglycerol biosynthesis (phospholipid metabolism) in Oharaeibacter diazotrophicus.
